# Enzyme classification > EC_3 hydrolases > EC_3.6 hydrolase acting on acid anhydride

Organism: Punica granatum
Source: MapMan bin assignment (PLAZA 5.0)

Genes assigned to this bin (20):
PGR142G3425, PGR142G4417, PGR083G0222, PGR142G1202, PGR042G2817, PGR142G1511, PGR042G2533, PGR044G1647, PGR004G1811, PGR083G2809, PGR119G0151, PGR044G1413, PGR031G2670, PGR142G3829, PGR102G0881, PGR083G1642, PGR083G1106, PGR031G0598, PGR089G0002, PGR083G2654

Identifier: 50.3.6
Parent bin: Enzyme classification > EC_3 hydrolases
